Organism: Bos taurus

Inferred computationally, by protein orthology, from the curated human pathway; names of forms and residue numbers follow that pathway's proteins.

Steps (the source gives no order):

Step 1. Addition of GlcNAc to position 4 by N-acetylglucosaminyltransferase (GnT)-IV
Inputs: UDP-GlcNAc + NGP
Outputs: Glycoprotein with GlcNAc in position 4
Location: Golgi lumen
Enzyme or catalyst: MGAT4s [Golgi membrane], alpha-1,3-mannosylglycoprotein 4-beta-N-acetylglucosaminyltransferase activity (EC 2.4.1.145)
Where:
  UDP-GlcNAc = UDP-N-acetyl-alpha-D-glucosamine(2-)
  NGP = N-glycan
  MGAT4s = any of MGAT4A(1-535), MGAT4B, MGAT4C
Evidence (PubMed): 10570912, 17488527, 17006639, 16434023

Step 2. Addition of galactose by beta 4-galactosyltransferases
Inputs: NGP + UDP-Gal
Outputs: Glycoprotein with galactose
Location: Golgi lumen
Enzyme or catalyst: B4GALT1-6 homodimers [Golgi membrane], beta-N-acetylglucosaminylglycopeptide beta-1,4-galactosyltransferase activity (EC 2.4.1.38)
Where:
  UDP-Gal = UDP-alpha-D-galactose(2-)
  B4GALT1-6 homodimers = any of B4GALT1 homodimer, B4GALT2 homodimer, B4GALT3 homodimer, B4GALT4 homodimer, B4GALT5:Mn2+, B4GALT6:Mn2+
  B4GALT1 homodimer = complex of 2 B4GALT1:Mn2+
  B4GALT1:Mn2+ = complex of B4GALT1, Mn2+
  B4GALT2 homodimer = complex of 2 B4GALT2
  B4GALT3 homodimer = complex of 2 A0A3Q1LIN1
  B4GALT4 homodimer = complex of 2 B4GALT4
  B4GALT5:Mn2+ = complex of Mn2+, B4GALT5
  B4GALT6:Mn2+ = complex of B4GALT6, Mn2+
Evidence (PubMed): 11588157, 15939404, 9597550, 17021253, 1714903, 11901181

Step 3. Addition of GlcNAc to position 5 by MGAT5
Inputs: UDP-GlcNAc + NGP
Outputs: Glycoprotein with GlcNAc in position 5
Location: Golgi lumen
Enzyme or catalyst: MGAT5 [Golgi membrane], alpha-1,6-mannosylglycoprotein 6-beta-N-acetylglucosaminyltransferase activity (EC 2.4.1.155)
Evidence (PubMed): 10700233, 18931531, 10395745, 20117844, 19403558, 16924681

Step 4. ST6GAL1 transfers Neu5Ac to terminal Gal of N-glycans
Inputs: Neu5Ac + NGP
Outputs: Glycoprotein-Neu5Ac
Location: Golgi lumen
Enzyme or catalyst: A0A3Q1M347 [Golgi membrane], beta-galactoside alpha-2,6-sialyltransferase activity (EC 2.4.3.1)
Where:
  Neu5Ac = N-acetylneuraminic acid
Evidence (PubMed): 12097641, 9054414, 11530204, 12603328, 11421344, 12765789, 11425186, 10766765

Step 5. ST8SIA2,3,6 transfer Neu5Ac to terminal Gal of N-glycans
Inputs: Neu5Ac + NGP
Outputs: Glycoprotein-Neu5Ac
Location: Golgi lumen
Enzyme or catalyst: ST8SIA2,3,6 [Golgi membrane], alpha-N-acetylneuraminate alpha-2,8-sialyltransferase activity (EC 2.4.3.8)
Where:
  ST8SIA2,3,6 = any of ST8SIA2, ST8SIA3
Evidence (PubMed): 12097641, 9054414, 11530204, 12603328, 11421344, 12765789, 11425186, 10766765

Step 6. ST3GAL4 transfers Neu5Ac to terminal Gal of N-glycans
Inputs: Neu5Ac + NGP
Outputs: Glycoprotein-Neu5Ac
Location: Golgi lumen
Enzyme or catalyst: ST3GAL4 [Golgi membrane], beta-galactoside (CMP) alpha-2,3-sialyltransferase activity (EC 2.4.3.4)
Evidence (PubMed): 12097641, 9054414, 11530204, 12603328, 11421344, 12765789, 11425186, 10766765

Participating genes (14): A0A3Q1LIN1, A0A3Q1M347, B4GALT1, B4GALT2, B4GALT4, B4GALT5, B4GALT6, MGAT4A, MGAT4B, MGAT4C, MGAT5, ST3GAL4, ST8SIA2, ST8SIA3

These steps make up the pathway: N-Glycan antennae elongation
Reactome R-BTA-975577

Part of: N-glycan antennae elongation in the medial/trans-Golgi

Evidence (PubMed): 16807922, 20816477